CMP-3-deoxy-D-manno-octulosonate biosynthesis in Pollutimonas bauzanensis

Class: Nucleotide-sugar biosynthesis. Proteins placed by automatic annotation (unreviewed entries).

Sub-pathway: CMP-3-deoxy-D-manno-octulosonate from 3-deoxy-D-manno-octulosonate and CTP
Step 1 of 1: 3-deoxy-manno-octulosonate cytidylyltransferase (EC 2.7.7.38). Genes: kdsB (SAMN04488135_107152, A0A1M5XVD4)
  3-deoxy-alpha-D-manno-oct-2-ulosonate + CTP = CMP-3-deoxy-beta-D-manno-octulosonate + diphosphate [RHEA:23448]
